EMBL GEMs Bacteroides paurosaccharolyticus JCM 15092: Reactions with no subsystem
Organism: Bacteroides paurosaccharolyticus JCM 15092
10 reactions and 8 genes.

reaction | equation | compartment | EC | gene rule | PMID
ALAD_syn: L-alanine dehydrogenase | H+ + Nicotinamide adenine dinucleotide - reduced + Ammonium + Pyruvate => L-Alanine + H2O + Nicotinamide adenine dinucleotide | cytosol | 1.4.1.1 | WP_024993874.1 | -
Growth: Biomass reaction | 0.000215957 10-Formyltetrahydrofolate + 0.497466 L-Alanine + 0.000215957 S-Adenosyl-L-methionine + 0.286451 L-Arginine + 0.233442 L-Asparagine + 0.233442 L-Aspartate + 52.4155 ATP + 0.00504062 Calcium + 0.00504062 Chloride + 0.000557809 Coenzyme A + 9.68419e-05 Co2+ + 0.129292 CTP + 0.000686609 Cu2+ + 0.0886878 L-Cysteine + 0.0253397 DATP + 0.0261638 DCTP + 0.0261638 DGTP + 0.0253397 DTTP + 0.000215957 Flavin adenine dinucleotide oxidized + 0.00650293 Fe2+ + 0.00756142 Fe3+ + 0.254849 L-Glutamine + 0.254849 L-Glutamate + 0.59329 Glycine + 0.208303 GTP + 47.0666 H2O + 0.0917461 L-Histidine + 0.281354 L-Isoleucine + 0.189029 Potassium + 0.436303 L-Leucine + 0.332324 L-Lysine + 0.148832 L-Methionine + 0.00840103 Magnesium + 0.000215957 5,10-Methylenetetrahydrofolate + 0.000669178 Mn2+ + 9.68419e-05 Menaquinol 8 + 0.00177318 Nicotinamide adenine dinucleotide + 0.000432883 Nicotinamide adenine dinucleotide phosphate + 0.179414 L-Phenylalanine + 0.214074 L-Proline + 0.000215957 Pyridoxal 5'-phosphate + 0.000215957 Riboflavin + 0.208977 L-Serine + 0.004201 Sulfate + 0.000215957 5,6,7,8-Tetrahydrofolate + 0.000215957 Thiamine diphosphate + 0.245675 L-Threonine + 0.0550478 L-Tryptophan + 0.133541 L-Tyrosine + 0.0968419 Undecaprenyl-diphospho-N-acetylmuramoyl-(N-acetylglucosamine)-L-ala-D-glu-meso-2,6-diaminopimeloyl-D-ala-D-ala + 0.139553 UTP + 0.409798 L-Valine + 0.000330231 Zinc => 52.2462 ADP + 52.2462 H+ + 52.242 Phosphate + 0.749462 Diphosphate | cytosol | - | - | -
ASR2: Arsenate reductase (thioredoxin) | Arsenate + Reduced thioredoxin => Arsenite + H2O + Oxidized thioredoxin | cytosol | 1.20.4.4 | WP_024994774.1 | -
ICH: IMP cyclohydrolase | 5-Formamido-1-(5-phospho-D-ribosyl)imidazole-4-carboxamide => H2O + IMP | cytosol | 3.5.4.10 | WP_024993926.1 | -
PGK_1: Phosphoglycerate kinase | 3-Phospho-D-glyceroyl phosphate + ADP <=> 3-Phospho-D-glycerate + ATP | cytosol | - | WP_024993627.1 | -
PGM_1: Phosphoglycerate mutase | 3-Phospho-D-glycerate <=> D-Glycerate 2-phosphate | cytosol | 5.4.2.12 | WP_024993016.1 | -
CYSTAi: Cysteine transaminase irreversible | L-Glutamate + Mercaptopyruvate => 2-Oxoglutarate + L-Cysteine | cytosol | 2.6.1.3 | - | -
DAPNH4T: LL-diaminopimelate aminotransferase | LL-2,6-Diaminoheptanedioate + 2-Oxoglutarate => L-Glutamate + H+ + H2O + 2,3,4,5-Tetrahydrodipicolinate | cytosol | 2.6.1.83 | WP_024995123.1 | -
FRNDPR2r_1: Ferredoxin : nadp reductase | H+ + Nicotinamide adenine dinucleotide - reduced + 2 Nicotinamide adenine dinucleotide phosphate + Ferredoxin (reduced form 4:2) => Nicotinamide adenine dinucleotide + 2 Nicotinamide adenine dinucleotide phosphate - reduced + Ferredoxin (oxidized form 4:2) | cytosol | - | WP_024994499.1 | -
POR_2: Pyruvate synthase | Coenzyme A + Pyruvate + Ferredoxin (oxidized form 4:2) <=> Acetyl-CoA + CO2 + H+ + Ferredoxin (reduced form 4:2) | cytosol | - | WP_024994249.1 | -